Ribosome - Paenibacillus albicereus
KEGG pathway palr03010
Organism: Paenibacillus albicereus (Prokaryotes > Bacteria > Bacilli > Paenibacillus)
Derived from the reference map by orthology, which does not show that the pathway is active here.
Class: Genetic Information Processing > Translation

## Genes
* rpsA (HGI30_09995): 30S ribosomal protein S1 [K02945]
* rpsB (HGI30_12265): 30S ribosomal protein S2 [K02967]
* rpsC (HGI30_03080): 30S ribosomal protein S3 [K02982]
* rpsD (HGI30_13085): 30S ribosomal protein S4 [K02986]
* rpsE (HGI30_03135): 30S ribosomal protein S5 [K02988]
* HGI30_22900: 30S ribosomal protein S6 [K02990]
* rpsG (HGI30_03030): 30S ribosomal protein S7 [K02992]
* rpsH (HGI30_03120): 30S ribosomal protein S8 [K02994]
* rpsI (HGI30_03210): 30S ribosomal protein S9 [K02996]
* rpsJ (HGI30_03045): 30S ribosomal protein S10 [K02946]
* rpsK (HGI30_03185): 30S ribosomal protein S11 [K02948]
* rpsL (HGI30_03025): 30S ribosomal protein S12 [K02950]
* rpsM (HGI30_03180): 30S ribosomal protein S13 [K02952]
* HGI30_03115: type Z 30S ribosomal protein S14 [K02954]
* rpsO (HGI30_12170): 30S ribosomal protein S15 [K02956]
* rpsP (HGI30_12540): 30S ribosomal protein S16 [K02959]
* rpsQ (HGI30_03095): 30S ribosomal protein S17 [K02961]
* HGI30_22890: 30S ribosomal protein S18 [K02963]
* rpsS (HGI30_03070): 30S ribosomal protein S19 [K02965]
* rpsT (HGI30_14195): 30S ribosomal protein S20 [K02968]
* HGI30_13955: 30S ribosomal protein S21 [K02970]
* rplA (HGI30_02990): 50S ribosomal protein L1 [K02863]
* rplB (HGI30_03065): 50S ribosomal protein L2 [K02886]
* rplC (HGI30_03050): 50S ribosomal protein L3 [K02906]
* rplD (HGI30_03055): 50S ribosomal protein L4 [K02926]
* rplE (HGI30_03110): 50S ribosomal protein L5 [K02931]
* rplF (HGI30_03125): 50S ribosomal protein L6 [K02933]
* rplL (HGI30_03000): 50S ribosomal protein L7/L12 [K02935]
* rplI (HGI30_22855): 50S ribosomal protein L9 [K02939]
* HGI30_02995: 50S ribosomal protein L10 [K02864]
* rplK (HGI30_02985): 50S ribosomal protein L11 [K02867]
* rplM (HGI30_03205): 50S ribosomal protein L13 [K02871]
* rplN (HGI30_03100): 50S ribosomal protein L14 [K02874]
* rplO (HGI30_03145): 50S ribosomal protein L15 [K02876]
* rplP (HGI30_03085): 50S ribosomal protein L16 [K02878]
* rplQ (HGI30_03195): 50S ribosomal protein L17 [K02879]
* rplR (HGI30_03130): 50S ribosomal protein L18 [K02881]
* rplS (HGI30_12525): 50S ribosomal protein L19 [K02884]
* rplT (HGI30_06895): 50S ribosomal protein L20 [K02887]
* rplU (HGI30_15805): 50S ribosomal protein L21 [K02888]
* rplV (HGI30_03075): 50S ribosomal protein L22 [K02890]
* rplW (HGI30_03060): 50S ribosomal protein L23 [K02892]
* rplX (HGI30_03105): 50S ribosomal protein L24 [K02895]
* HGI30_00200: 50S ribosomal protein L25 [K02897]
* rpmA (HGI30_15795): 50S ribosomal protein L27 [K02899]
* HGI30_12890: 50S ribosomal protein L28 [K02902]
* rpmC (HGI30_03090): 50S ribosomal protein L29 [K02904]
* rpmD (HGI30_03140): 50S ribosomal protein L30 [K02907]
* rpmE (HGI30_01245): 50S ribosomal protein L31 [K02909]
* rpmF (HGI30_12605): 50S ribosomal protein L32 [K02911]
* rpmG (HGI30_02970): 50S ribosomal protein L33 [K02913]
* rpmH (HGI30_22990): 50S ribosomal protein L34 [K02914]
* rpmI (HGI30_06890): 50S ribosomal protein L35 [K02916]
* rpmJ (HGI30_03175): 50S ribosomal protein L36 [K02919]
* HGI30_03020: 50S ribosomal protein L7ae-like protein [K07590]
* HGI30_02815: 23S ribosomal RNA [K01980]
* HGI30_06365: 23S ribosomal RNA [K01980]
* rrf (HGI30_00055): 5S ribosomal RNA [K01985]
